MapMan bin: Carbohydrate metabolism > starch metabolism > biosynthesis > starch synthase activities > starch synthase (SSII)
Species: Triticum dicoccoides
Database: MapMan bin assignment (PLAZA 5.0)
Identifier: 3.2.2.4.2
Parent bin: Carbohydrate metabolism > starch metabolism > biosynthesis > starch synthase activities

Genes assigned to this bin (7):
LOC119317866, LOC119323186, LOC119337381, TRIDC1AG020270, TRIDC1BG025330, TRIDC7AG023510, TRIDC7BG013950-8026
